Peptidoglycan biosynthesis in Desulforamulus reducens MI-1

Class: Cell wall biogenesis. Proteins placed by automatic annotation (unreviewed entries).

Member: glutamate racemase (EC 5.1.1.3). Genes: murI (Dred_1240, A4J3X1)
  L-glutamate = D-glutamate [RHEA:12813]
Member: UDP-N-acetylglucosamine 1-carboxyvinyltransferase (EC 2.5.1.7). Genes: murA (Dred_0678, A4J2B4), murA (Dred_3148, A4J997), murA (Dred_3294, A4J9P1)
  phosphoenolpyruvate + UDP-N-acetyl-alpha-D-glucosamine = UDP-N-acetyl-3-O-(1-carboxyvinyl)-alpha-D-glucosamine + phosphate [RHEA:18681]
Member: UDP-N-acetylmuramoyl-L-alanyl-D-glutamate--2,6-diaminopimelate ligase (EC 6.3.2.13). Genes: murE (Dred_0670, A4J2A6)
  UDP-N-acetyl-alpha-D-muramoyl-L-alanyl-D-glutamate + meso-2,6-diaminopimelate + ATP = UDP-N-acetyl-alpha-D-muramoyl-L-alanyl-gamma-D-glutamyl-meso-2,6-diaminopimelate + ADP + phosphate + H(+) [RHEA:23676]
Member: peptidoglycan glycosyltransferase (EC 2.4.99.28). Genes: Dred_1646 (A4J521), Dred_1803 (A4J5H5), Dred_2100 (A4J6B4), rodA (Dred_2541, A4J7J8)
  [GlcNAc-(1->4)-Mur2Ac(oyl-L-Ala-gamma-D-Glu-L-Lys-D-Ala-D-Ala)](n)-di-trans,octa-cis-undecaprenyl diphosphate + beta-D-GlcNAc-(1->4)-Mur2Ac(oyl-L-Ala-gamma-D-Glu-L-Lys-D-Ala-D-Ala)-di-trans,octa-cis-undecaprenyl diphosphate = [GlcNAc-(1->4)-Mur2Ac(oyl-L-Ala-gamma-D-Glu-L-Lys-D-Ala-D-Ala)](n+1)-di-trans,octa-cis-undecaprenyl diphosphate + di-trans,octa-cis-undecaprenyl diphosphate + H(+) [RHEA:23708]
Member: UDP-N-acetylmuramoyl-tripeptide--D-alanyl-D-alanine ligase (EC 6.3.2.10). Genes: murF (Dred_0671, A4J2A7)
  D-alanyl-D-alanine + UDP-N-acetyl-alpha-D-muramoyl-L-alanyl-gamma-D-glutamyl-meso-2,6-diaminopimelate + ATP = UDP-N-acetyl-alpha-D-muramoyl-L-alanyl-gamma-D-glutamyl-meso-2,6-diaminopimeloyl-D-alanyl-D-alanine + ADP + phosphate + H(+) [RHEA:28374]
Member: lipid II isoglutaminyl synthase (glutamine-hydrolyzing) (EC 6.3.5.13); glutaminase (EC 3.5.1.2). Genes: gatD (Dred_2008, A4J622)
  beta-D-GlcNAc-(1->4)-Mur2Ac(oyl-L-Ala-gamma-D-Glu-L-Lys-D-Ala-D-Ala)-di-trans,octa-cis-undecaprenyl diphosphate + L-glutamine + ATP + H2O = beta-D-GlcNAc-(1->4)-Mur2Ac(oyl-L-Ala-D-isoglutaminyl-L-Lys-D-Ala-D-Ala)-di-trans,octa-cis-undecaprenyl diphosphate + L-glutamate + ADP + phosphate + H(+) [RHEA:57928]
  L-glutamine + H2O = L-glutamate + NH4(+) [RHEA:15889]
Member: lipid II isoglutaminyl synthase (glutamine-hydrolyzing) (EC 6.3.5.13). Genes: murT (Dred_2009, A4J623)
  beta-D-GlcNAc-(1->4)-Mur2Ac(oyl-L-Ala-gamma-D-Glu-L-Lys-D-Ala-D-Ala)-di-trans,octa-cis-undecaprenyl diphosphate + L-glutamine + ATP + H2O = beta-D-GlcNAc-(1->4)-Mur2Ac(oyl-L-Ala-D-isoglutaminyl-L-Lys-D-Ala-D-Ala)-di-trans,octa-cis-undecaprenyl diphosphate + L-glutamate + ADP + phosphate + H(+) [RHEA:57928]
  beta-D-GlcNAc-(1->4)-Mur2Ac(oyl-L-Ala-gamma-D-Glu-L-Lys-D-Ala-D-Ala)-di-trans,octa-cis-undecaprenyl diphosphate + ATP = beta-D-GlcNAc-(1->4)-Mur2Ac(oyl-L-Ala-gamma-D-O-P-Glu-L-Lys-D-Ala-D-Ala)-di-trans,octa-cis-undecaprenyl diphosphate + ADP [RHEA:59488]
  beta-D-GlcNAc-(1->4)-Mur2Ac(oyl-L-Ala-gamma-D-O-P-Glu-L-Lys-D-Ala-D-Ala)-di-trans,octa-cis-undecaprenyl diphosphate + NH4(+) = beta-D-GlcNAc-(1->4)-Mur2Ac(oyl-L-Ala-D-isoglutaminyl-L-Lys-D-Ala-D-Ala)-di-trans,octa-cis-undecaprenyl diphosphate + phosphate + H(+) [RHEA:57932]
Other members. Genes: Dred_0093 (A4J0P0), Dred_0649 (A4J285), Dred_1102 (A4J3I4), Dred_1258 (A4J3Y9), Dred_1487 (A4J4L4), Dred_1606 (A4J4Y1), Dred_1964 (A4J5X9), amj (Dred_2347, A4J704), Dred_2694 (A4J7Z7), Dred_2952 (A4J8Q2), murJ (Dred_3098, A4J947)
